MYB70 targets
Arabidopsis thaliana, PlantRegMap

Transcription factor gene: AT2G23290
Family: MYB
Product: myb domain protein 70
Method: promoter motif matches that lie in conserved elements or pass the FunTFBS conservation filter

Targets with a functional binding site (FunTFBS) (13):
AT1G05060, HCF107, AT1G67920, BIOF, EXPA8, ATSPS4F, AT4G27020, AT5G19900, AT5G04610, HTA12, LPP4, AT3G58250, AT1G11320

Targets with a motif in a conserved element (89):
ABCC15, ACA4, AT1G04171, AT1G05920, AT1G09870, AT1G22960, AT1G27530, AT1G60000, AT1G62780, AT1G64590, AT1G66500, AT1G66510, AT1G77250, AT2G22100, AT2G22110, AT2G22120, AT2G43865, AT2G43870, AT2G43871, AT3G23450, AT3G26747, AT3G47080, AT3G47410, AT3G52790, AT3G61320,
AT4G10650, AT4G12130, AT4G12450, AT4G12830, AT4G15980, AT4G22090, AT4G24025, AT4G28652, AT4G29260, AT4G32330, AT4G32620, AT4G34090, AT4G37895, AT4G39672, AT5G03660, AT5G05985, AT5G06550, AT5G10980, AT5G11850, AT5G14980, AT5G15175, AT5G16960, AT5G25010, AT5G37310, AT5G38155,
AT5G38160, AT5G39895, AT5G45760, AT5G56975, AT5G59990, AT5G60310, AT5G61540, AT5G63905, BRM, CDC48C, CER9, CINV1, CYP79C2, DAZ3, DFB, eIFiso4G1, EMB2453, G18F, HIPL2, MAPKKK19, ML4, MTM1, MYB120, NRP2, OPT1,
petG, petL, PMI15, PRA1.A2, PUP16, RALFL34, RAT5, rpoB, SOL1, TDP1, TOM20-1, TT5, WAVH2, YUC8
